Organism: Dokdonia pacifica. Proteins placed by automatic annotation (unreviewed entries).

Sub-pathway: L-serine from 3-phospho-D-glycerate
Step 2 of 3: phosphoserine transaminase (EC 2.6.1.52). Genes: serC (SAMN06265376_105184, A0A239AW98)
  O-phospho-L-serine + 2-oxoglutarate = 3-phosphooxypyruvate + L-glutamate [RHEA:14329]
  4-(phosphooxy)-L-threonine + 2-oxoglutarate = (R)-3-hydroxy-2-oxo-4-phosphooxybutanoate + L-glutamate [RHEA:16573]

Pathway: L-serine biosynthesis (amino-acid biosynthesis) in Dokdonia pacifica.
